EMBL GEMs Syntrophobotulus glycolicus DSM 8271: Inorganic Ion Transport and Metabolism
Organism: Syntrophobotulus glycolicus DSM 8271
29 reactions and 18 genes.
The model file names no subsystems; reactions are grouped by the subsystem or pathway that their identifiers have in BiGG, VMH, KEGG or MetaCyc, so a group may be only a fragment of its pathway.

1. Chloride transport out via proton antiport (2:1) (periplasm)
   H+ [cytosol] + 2 Chloride [periplasm] → 2 Chloride [cytosol] + H+ [periplasm]
   Genes: WP_013623727.1

2. Copper transport in via permease (no H+)
   Cu2+ [periplasm] → Cu2+ [cytosol]
   Genes: WP_013625726.1

3. Fe-enterobactin transport via ABC system (periplasm), EC 3.6.3.34
   ATP [cytosol] + H2O [cytosol] + Fe-enterobactin [periplasm] → ADP [cytosol] + Fe-enterobactin [cytosol] + H+ [cytosol] + Phosphate [cytosol]

4. Enterochelin Esterase (Fe containing)
   Fe-enterobactin + 3 H2O → 3 2,3-dihydroxybenzoylserine + Fe3+ + 3 H+  (cytosol)

5. Fe-enterobactin reduction (Fe(III)-unloading)
   FADH2 + 2 Fe-enterobactin → 2 Enterochelin + FAD + 2 Fe2+ + 2 H+  (cytosol)

6. Iron (Fe+2) transport out via proton antiport (periplasm)
   Fe2+ [cytosol] + H+ [periplasm] → H+ [cytosol] + Fe2+ [periplasm]
   Genes: WP_013624749.1

7. Iron (II) transport via ABC system (periplasm)
   ATP [cytosol] + H2O [cytosol] + Fe2+ [periplasm] → ADP [cytosol] + Fe2+ [cytosol] + H+ [cytosol] + Phosphate [cytosol]
   Genes: WP_013624400.1 or WP_013624447.1 or WP_013625851.1

8. Iron (+2) transport in via permease (no H+)
   Fe2+ [periplasm] → Fe2+ [cytosol]
   Genes: WP_013625726.1

9. Enterochelin transport (secretion periplasm)
   Enterochelin [periplasm] + H+ [periplasm] → H+ [cytosol] + Enterochelin [extracellular space]

10. Potassium transport out via proton antiport (periplasm)
   Potassium [cytosol] + H+ [periplasm] → H+ [cytosol] + Potassium [periplasm]
   Genes: WP_083811182.1

11. Magnesium (Mg+2) ABC transporter (ubtake, periplasm), EC 3.6.3.2
   ATP [cytosol] + H2O [cytosol] + Magnesium [periplasm] → ADP [cytosol] + H+ [cytosol] + Magnesium [cytosol] + Phosphate [cytosol]
   Genes: WP_013624791.1

12. Molybdate transport via ABC system (periplasm), EC 3.6.3.29
   ATP [cytosol] + H2O [cytosol] + Molybdate [periplasm] → ADP [cytosol] + H+ [cytosol] + Molybdate [cytosol] + Phosphate [cytosol]
   Genes: WP_013623736.1 and WP_013623737.1 and WP_013623738.1 and WP_013623739.1

13. Sodium proton antiporter (H:NA is 2) (periplasm)
   Sodium [cytosol] + 2 H+ [periplasm] → 2 H+ [cytosol] + Sodium [periplasm]
   Genes: WP_013624386.1

14. Sodium transport out via proton antiport (cytoplasm to periplasm)
   Sodium [cytosol] + H+ [periplasm] → H+ [cytosol] + Sodium [periplasm]
   Genes: WP_083811182.1

15. Ammonia reversible transport (periplasm)
   Ammonium [periplasm] ⇌ Ammonium [cytosol]
   Genes: none (spontaneous)

16. Phosphate reversible transport via symport (periplasm)
   H+ [periplasm] + Phosphate [periplasm] ⇌ H+ [cytosol] + Phosphate [cytosol]
   Genes: WP_013624836.1

17. Sulfate transport via ABC system (periplasm), EC 3.6.3.25
   ATP [cytosol] + H2O [cytosol] + Sulfate [periplasm] → ADP [cytosol] + H+ [cytosol] + Phosphate [cytosol] + Sulfate [cytosol]
   Genes: WP_013623736.1 and WP_013623737.1 and WP_013623738.1 and WP_013623739.1

18. Thiosulfate transport via ABC system (periplasm), EC 3.6.3.25
   ATP [cytosol] + H2O [cytosol] + Thiosulfate [periplasm] → ADP [cytosol] + H+ [cytosol] + Phosphate [cytosol] + Thiosulfate [cytosol]
   Genes: WP_013623736.1 and WP_013623737.1 and WP_013623738.1 and WP_013623739.1

19. Cadmium (Cd+2) transport out via proton antiport (periplasm)
   Cadmium [cytosol] + H+ [periplasm] → H+ [cytosol] + Cadmium [periplasm]
   Genes: WP_013624749.1

20. Cadmium (+2) transport in via permease (no H+)
   Cadmium [periplasm] → Cadmium [cytosol]
   Genes: WP_013625726.1

21. Cobalt (Co+2) transport out via proton antiport (periplasm)
   Co2+ [cytosol] + H+ [periplasm] → H+ [cytosol] + Co2+ [periplasm]
   Genes: WP_013624749.1

22. Cobalt transport in via permease (no H+)
   Co2+ [periplasm] → Co2+ [cytosol]
   Genes: WP_013625726.1

23. Manganese (Mn+2) transport out via proton antiport (periplasm)
   Mn2+ [cytosol] + H+ [periplasm] → H+ [cytosol] + Mn2+ [periplasm]
   Genes: WP_013624749.1

24. Manganese transport in via permease (no H+)
   Mn2+ [periplasm] → Mn2+ [cytosol]
   Genes: WP_013625726.1

25. Nickle (Ni+2) transport out via proton antiport (periplasm)
   Nickel [cytosol] + H+ [periplasm] → H+ [cytosol] + Nickel [periplasm]
   Genes: WP_013624749.1

26. Nickel transport via ABC system (uptake, periplasm), EC 3.6.3.24
   ATP [cytosol] + H2O [cytosol] + Nickel [periplasm] → ADP [cytosol] + H+ [cytosol] + Nickel [cytosol] + Phosphate [cytosol]
   Genes: WP_013626314.1 and WP_013626315.1 and WP_013626316.1

27. Zinc (Zn+2) ABC transporter, efflux (periplasm), EC 3.6.3.5
   ATP [cytosol] + H2O [cytosol] + Zinc [cytosol] → ADP [cytosol] + H+ [cytosol] + Phosphate [cytosol] + Zinc [periplasm]
   Genes: WP_013624692.1

28. Zinc transport in via permease (no H+)
   Zinc [periplasm] → Zinc [cytosol]
   Genes: WP_013625726.1

29. Zinc (Zn+2) transport out via proton antiport (periplasm)
   Zinc [cytosol] + H+ [periplasm] → H+ [cytosol] + Zinc [periplasm]
   Genes: WP_013624749.1

Genes: WP_013624749.1, WP_013625726.1, WP_013623727.1, WP_013624400.1, WP_013624447.1, WP_013625851.1, WP_083811182.1, WP_013624791.1, WP_013623736.1, WP_013623737.1, WP_013623738.1, WP_013623739.1, WP_013624386.1, WP_013626314.1, WP_013626315.1, WP_013626316.1, WP_013624836.1, WP_013624692.1